# Glycine, serine and threonine metabolism - Flavobacterium dauae
KEGG pathway fda00260
Organism: Flavobacterium dauae (Prokaryotes > Bacteria > Bacteroidota > Flavobacterium)
The steps and any description are KEGG's general ones. This genome's genes are matched to them by orthology.
Class: Metabolism > Amino acid metabolism

Serine is derived from 3-phospho-D-glycerate, an intermediate of glycolysis, and glycine is derived from serine. Threonine is an essential amino acid, which animals cannot synthesize. In bacteria and plants, threonine is derived from aspartate.

Glycine cleavage system (module M00621, complete in this genome):
Step 1: Glycine + Lipoylprotein <=> [Protein]-S8-aminomethyldihydrolipoyllysine + CO2 (R03425, EC 1.4.4.2). Catalysed by glycine cleavage system P protein (glycine dehydrogenase): gcvP (NU10_12005).
Step 2: [Protein]-S8-aminomethyldihydrolipoyllysine + Tetrahydrofolate <=> Dihydrolipoylprotein + 5,10-Methylenetetrahydrofolate + Ammonia (R04125, EC 2.1.2.10). Catalysed by glycine cleavage system T protein (aminomethyltransferase): gcvT (NU10_08185).
Step 3: Dihydrolipoylprotein => Lipoylprotein. Dihydrolipoylprotein + NAD+ <=> Lipoylprotein + NADH + H+ (R03815, EC 1.8.1.4). Catalysed by dihydrolipoyl dehydrogenase: lpdA (NU10_04670), lpdA (NU10_06510).
Step 4: From the substrate of step 2: Glycine + Tetrahydrofolate => Ammonia + 5,10-Methylenetetrahydrofolate. Glycine + Tetrahydrofolate + NAD+ <=> 5,10-Methylenetetrahydrofolate + Ammonia + CO2 + NADH + H+ (R01221, EC 1.4.1.27). Catalysed by glycine cleavage system P protein (glycine dehydrogenase): gcvP; dihydrolipoyl dehydrogenase: lpdA; glycine cleavage system T protein (aminomethyltransferase): gcvT; glycine cleavage system H protein: gcvH (NU10_09450).

Threonine biosynthesis, aspartate => homoserine => threonine (module M00018, partly present):
Step 1: L-Aspartate => 4-Phospho-L-aspartate. ATP + L-Aspartate <=> ADP + 4-Phospho-L-aspartate (R00480, EC 2.7.2.4). Catalysed by aspartate kinase: NU10_12505; bifunctional aspartokinase / homoserine dehydrogenase 1: thrA (NU10_10200).
Step 2: 4-Phospho-L-aspartate => L-Aspartate 4-semialdehyde. L-Aspartate 4-semialdehyde + Orthophosphate + NADP+ <=> 4-Phospho-L-aspartate + NADPH + H+ (R02291, EC 1.2.1.11). Catalysed by aspartate-semialdehyde dehydrogenase: NU10_03325.
Step 3: L-Aspartate 4-semialdehyde <=> L-Homoserine. L-Homoserine + NAD+ <=> L-Aspartate 4-semialdehyde + NADH + H+ (R01773, EC 1.1.1.3). Catalysed by bifunctional aspartokinase / homoserine dehydrogenase 1: thrA. Alternatively: L-Homoserine + NADP+ <=> L-Aspartate 4-semialdehyde + NADPH + H+ (R01775, EC 1.1.1.3). Catalysed by bifunctional aspartokinase / homoserine dehydrogenase 1: thrA.
Step 4: L-Homoserine => O-Phospho-L-homoserine. Reaction R01771. No gene is listed for this step.
Step 5: O-Phospho-L-homoserine => L-Threonine. Reaction R01466. No gene is listed for this step.

Serine biosynthesis, glycerate-3P => serine (module M00020, partly present):
Step 1: 3-Phospho-D-glycerate <=> 3-Phosphonooxypyruvate. 3-Phospho-D-glycerate + NAD+ <=> 3-Phosphonooxypyruvate + NADH + H+ (R01513, EC 1.1.1.95). Catalysed by D-3-phosphoglycerate dehydrogenase / 2-oxoglutarate reductase: NU10_01280.
Step 2: 3-Phosphonooxypyruvate <=> O-Phospho-L-serine. O-Phospho-L-serine + 2-Oxoglutarate <=> 3-Phosphonooxypyruvate + L-Glutamate (R04173, EC 2.6.1.52). Catalysed by phosphoserine aminotransferase: serC (NU10_06810).
Step 3: O-Phospho-L-serine => L-Serine. Reaction R00582. No gene is listed for this step.

Further reactions:
Glycine <=> L-Serine. 5,10-Methylenetetrahydrofolate + Glycine + H2O <=> Tetrahydrofolate + L-Serine (R00945, EC 2.1.2.1). Catalysed by glycine hydroxymethyltransferase: glyA (NU10_06190).
L-Serine => Pyruvate. L-Serine <=> Pyruvate + Ammonia (R00220, EC 4.3.1.17). Catalysed by L-serine dehydratase: NU10_08010.
L-Serine + L-Homocysteine => L-Cystathionine. L-Serine + L-Homocysteine <=> L-Cystathionine + H2O (R01290, EC 4.2.1.22). Catalysed by cystathionine beta-synthase: NU10_04905, NU10_12275.
Glycine <=> L-2-Amino-3-oxobutanoic acid. Acetyl-CoA + Glycine <=> CoA + L-2-Amino-3-oxobutanoic acid (R00371, EC 2.3.1.29). Catalysed by glycine C-acetyltransferase: NU10_08835, kbl (NU10_10010), NU10_11400.
L-Serine => L-Cysteine. L-Serine + Hydrogen sulfide <=> L-Cysteine + H2O (R00891, EC 4.2.1.22). Catalysed by cystathionine beta-synthase: NU10_04905, NU10_12275.
L-Serine => Phosphatidylserine. CDP-diacylglycerol + L-Serine <=> CMP + Phosphatidylserine (R01800, EC 2.7.8.8). Catalysed by CDP-diacylglycerol---serine O-phosphatidyltransferase: NU10_04015.
2-Phospho-D-glycerate <=> 3-Phospho-D-glycerate (R01518, EC 5.4.2.12). Catalysed by 2,3-bisphosphoglycerate-independent phosphoglycerate mutase: gpmI (NU10_02235).

Modules complete in this genome:
Glycine cleavage system (M00621)
